Urea degradation in Chitinophaga ginsengisegetis

Class: Nitrogen metabolism. Proteins placed by automatic annotation (unreviewed entries).

Sub-pathway: CO(2) and NH(3) from urea (urease route)
Step 1 of 1: urease (EC 3.5.1.5). Genes: ureB (SAMN05660461_4560, A0A1T5P7E6), ureC (SAMN05660461_4561, A0A1T5P7J0), ureA (SAMN05660461_4559, A0A1T5P7Z2)
  urea + 2 H2O + H(+) = hydrogencarbonate + 2 NH4(+) [RHEA:20557]
